# Cobalamin transport and metabolism - Defluviitoga tunisiensis
KEGG pathway dtn04980
Organism: Defluviitoga tunisiensis (Prokaryotes > Bacteria > Thermotogota > Defluviitoga)
Genes are placed on KEGG's reference pathway by orthology. The organism may not use every step.
Class: Organismal Systems > Digestive system

Interactions and regulation (reference wiring, genes placed by orthology)
* Key: -> activation, -| inhibition, => induced expression, =| repressed expression, --- binding, -+- dissociation, ..> indirect effect, -/- lost interaction, ... state change.
* DTL3_0843 [MMAB] -> Cob(II)alamin (binding/association)
* Cobamide coenzyme --- DTL3_0598 [MMAA]

Genes
* DTL3_0843: ATP-cobalamin adenosyltransferase [K00798; EC 2.5.1.17]
* DTL3_0598: ArgK protein [K07588; EC 3.6.5.-]
* DTL3_1751: homocysteine S-methyltransferase [K00548; EC 2.1.1.13]
